YL32 (AGStecher/OMM12-Resource): PYR-TO-BUT-NADPH
Organism: Enterocloster clostridioformis
3 reactions and 2 genes.

1. (S)-3-Hydroxybutanoyl-CoA:NADP+ oxidoreductase (rxn01452_c0), EC 1.1.1.157
   H+ + NADPH + Acetoacetyl-CoA => NADP + (S)-3-Hydroxybutyryl-CoA  (cytosol)
   Genes: QQQ98114_1 or QQR01418_1

2. (S)-3-Hydroxybutanoyl-CoA:NADP+ oxidoreductase (rxn03861_c0), EC 1.1.1.157
   2 H+ + NADPH + Acetoacetyl-CoA => NADP + 3-Hydroxybutanoyl-CoA  (cytosol)
   Genes: QQQ98114_1 or QQR01418_1

3. (S)-3-hydroxyacyl-CoA:NAD+ oxidoreductase (rxn04750_c0), EC 1.1.1.35
   H+ + NADH + 3-Oxoadipyl-CoA => NAD + (3S)-3-Hydroxyadipyl-CoA  (cytosol)
   Genes: QQQ98114_1 or QQR01418_1